Organism: Arabidopsis thaliana
Source: MapMan bin assignment (Mercator4 X4, Ensembl Plants 39)

Genes assigned to this bin (1):
- AT1G73570 (HCP-like superfamily protein)

MapMan bin: Protein degradation > ER-associated protein degradation (ERAD) machinery > HRD3 component
Identifier: 19.1.3
Parent bin: Protein degradation > ER-associated protein degradation (ERAD) machinery
